Pathway: Ubiquinone and other terpenoid-quinone biosynthesis - Lawsonibacter asaccharolyticus
KEGG pathway lasa00130
Organism: Lawsonibacter asaccharolyticus (Prokaryotes > Bacteria > Clostridia > Lawsonibacter)
Derived from the reference map by orthology, which does not show that the pathway is active here.
Class: Metabolism > Metabolism of cofactors and vitamins

[Reactions]
- 2,3-Dimethyl-5-phytylquinol <=> gamma-Tocopherol (R07502, EC 5.5.1.24). Catalysed by tocopherol cyclase: L9O85_09640.
- 2-Methyl-6-phytylquinol <=> delta-Tocopherol (R07503, EC 5.5.1.24). Catalysed by tocopherol cyclase: L9O85_09640.
- 6-Geranylgeranyl-2,3-dimethylbenzene-1,4-diol => gamma-Tocotrienol. gamma-Tocotrienol <=> 6-Geranylgeranyl-2,3-dimethylbenzene-1,4-diol (R10624, EC 5.5.1.24). Catalysed by tocopherol cyclase: L9O85_09640.
- 6-Geranylgeranyl-2-methylbenzene-1,4-diol => delta-Tocotrienol. delta-Tocotrienol <=> 6-Geranylgeranyl-2-methylbenzene-1,4-diol (R10623, EC 5.5.1.24). Catalysed by tocopherol cyclase: L9O85_09640.
